# Cornified envelope formation - Cryptococcus depauperatus
KEGG pathway cdep04382
Organism: Cryptococcus depauperatus (Eukaryotes > Fungi > Basidiomycetes > Tremellomycetes)
The steps and any description are KEGG's general ones. This genome's genes are matched to them by orthology.
Class: Organismal Systems > Development and regeneration

Genes
L203_104784 (91088994): serine palmitoyltransferase [K00654; EC 2.3.1.50]
L203_105972 (91090180): serine palmitoyltransferase [K00654; EC 2.3.1.50]
L203_105615 (91089824): ceramide glucosyltransferase [K00720; EC 2.4.1.80]
L203_104338 (91088548): serine/threonine-protein phosphatase 2A regulatory subunit A [K03456]
L203_102950 (91087161): serine/threonine-protein phosphatase 2A regulatory subunit B [K04354]
L203_101039 (91085253): (RefSeq) serine\/threonine-protein phosphatase PP2A catalytic subunit [K04382; EC 3.1.3.16]
L203_101249 (91085463): 3-dehydrosphinganine reductase [K04708; EC 1.1.1.102]
L203_100848 (91085062): serine/threonine-protein phosphatase 2A regulatory subunit B' [K11584]
